Thiamine metabolism in Trichomonas vaginalis G3
Subsystem of Path2Models BMID000000141315, a genome-scale metabolic model of Trichomonas vaginalis G3. It holds 5 reactions and 4 genes.
The model assigns no subsystems; reactions are grouped by the KEGG pathway of their KEGG reaction, so a group may be only a fragment of its pathway. Arrows are two-way because the pipeline did not curate directions.

reaction | equation | compartment | EC | gene rule | PMID
ATP:thiamine-diphosphate phosphotransferase | Thiamin triphosphate + ADP <=> ATP + Thiamine diphosphate | intracellular | 2.7.4.15, 2.7.6.2 | TVAG_096630 | -
ATP:thiamine diphosphotransferase | H(+) + AMP + Thiamine diphosphate <=> ATP + Thiamine | intracellular | 2.7.6.2 | TVAG_096630 | -
Thiamin-triphosphate phosphohydrolase | Thiamin triphosphate + H2O <=> H(+) + Thiamine diphosphate + phosphate | intracellular | 3.6.1.28 | TVAG_096630 | -
L-cysteine:[ThiI] sulfurtransferase | L-cysteine zwitterion + [Enzyme]-cysteine <=> L-alanine zwitterion + [Enzyme]-S-sulfanylcysteine | intracellular | 2.8.1.7 | TVAG_239660 or TVAG_365590 | -
R07461 | [Enzyme]-S-sulfanylcysteine + C15813 <=> C15814 | intracellular | - | TVAG_291700 | -